Organism: Zunongwangia profunda SM-A87. Proteins placed by automatic annotation (unreviewed entries).

Sub-pathway: L-lysine from L-alpha-aminoadipate (fungal route)
Step 3 of 3: saccharopine dehydrogenase (NAD(+), L-lysine-forming) (EC 1.5.1.7). Genes: ZPR_3542 (D5BK09)
  L-saccharopine + NAD(+) + H2O = L-lysine + 2-oxoglutarate + NADH + H(+) [RHEA:12440]

Pathway: L-lysine biosynthesis via AAA pathway (amino-acid biosynthesis) in Zunongwangia profunda SM-A87.
